One subsystem of AGORA2 Clostridium cellobioparum DSM 1351, a genome-scale metabolic model of Clostridium cellobioparum DSM 1351, version 2.01: 5 reactions and 14 genes.

- 3,4-Dihydroxymandelaldehyde + proton + Nicotinamide adenine dinucleotide - reduced <-> 3,4-Dihydroxyphenylethyleneglycol + Nicotinamide adenine dinucleotide in the cytosol. 3, 4-Dihydroxyphenylethyleneglycol:NAD+ Oxidoreductase (EC 1.1.1.1), encoded by g.240320.CDS.3193 or g.240320.CDS.3066 or g.240320.CDS.1661.
- 2,4-Dihydroxyhept-2-enedioate -> Pyruvate + Succinic semialdehyde in the cytosol. 2,4-dihydroxyhept-2-ene-1,7-dioic acid aldolase (EC 4.1.2.52), encoded by g.240320.CDS.4300.
- Nicotinamide adenine dinucleotide + Prephenate -> 3-(4-hydroxyphenyl)pyruvate + Carbon dioxide + Nicotinamide adenine dinucleotide - reduced in the cytosol. prephenate dehydrogenase (EC 1.3.1.12), encoded by g.240320.CDS.3162.
- 2-Oxoglutarate + L-tyrosine <-> 3-(4-hydroxyphenyl)pyruvate + L-glutamate in the cytosol. Tyrosine Transaminase (EC 2.6.1.1, 2.6.1.5, 2.6.1.57, 2.6.1.9), encoded by (g.240320.CDS.312 or g.240320.CDS.1178 or g.240320.CDS.4633 or g.240320.CDS.1867 or g.240320.CDS.463 or g.240320.CDS.976 or g.240320.CDS.1184 or g.240320.CDS.1039) or g.240320.CDS.312 or (unknown gene and g.240320.CDS.4397).
- Nicotinamide adenine dinucleotide phosphate + Prephenate -> 3-(4-hydroxyphenyl)pyruvate + Carbon dioxide + Nicotinamide adenine dinucleotide phosphate - reduced in the cytosol. PrephenateNADP+ oxidoreductase(decarboxylating) (EC 1.3.1.13), encoded by g.240320.CDS.3162.

Genes: g.240320.CDS.3193, g.240320.CDS.3066, g.240320.CDS.1661, g.240320.CDS.4300, g.240320.CDS.3162, g.240320.CDS.312, g.240320.CDS.1178, g.240320.CDS.4633, g.240320.CDS.1867, g.240320.CDS.463, g.240320.CDS.976, g.240320.CDS.1184, g.240320.CDS.1039, g.240320.CDS.4397

Subsystem: Tyrosine metabolism